LPS lipid A biosynthesis in Lentilactobacillus kosonis

Class: Bacterial outer membrane biogenesis. Proteins placed by automatic annotation (unreviewed entries).

Member: glucosamine-1-phosphate N-acetyltransferase (EC 2.3.1.157); UDP-N-acetylglucosamine diphosphorylase (EC 2.7.7.23). Genes: glmU (NBRC111893_2349, A0A401FPC3)
  alpha-D-glucosamine 1-phosphate + acetyl-CoA = N-acetyl-alpha-D-glucosamine 1-phosphate + CoA + H(+) [RHEA:13725]
  N-acetyl-alpha-D-glucosamine 1-phosphate + UTP + H(+) = UDP-N-acetyl-alpha-D-glucosamine + diphosphate [RHEA:13509]
